phytyl diphosphate biosynthesis

Organism: Salvia miltiorrhiza Bunge
Source: RedsageCyc enzyme list, placed on PMN pathways by enzyme name (computationally predicted pathway/genome database)

Reactions in order:
1. geranylgeranyl diphosphate + NADPH + H+ => dihydrogeranylgeranyl diphosphate + NADP+ (EC 1.3.1; RXN-7658)
   enzyme: geranylgeranyl diphosphate reductase, encoded by SMIL_00004973, SMIL_00001579, SMIL_00001580, SMIL_00016307
2. dihydrogeranylgeranyl diphosphate + NADPH + H+ => tetrahydrogeranylgeranyl diphosphate + NADP+ (EC 1.3.1; RXN-7659)
   enzyme: dihydrogeranylgeranyl diphosphate reductase, encoded by SMIL_00004973, SMIL_00001579, SMIL_00001580, SMIL_00016307
3. tetrahydrogeranylgeranyl diphosphate + NADPH + H+ => phytyl diphosphate + NADP+ (EC 1.3.1; RXN-7660)
   enzyme: tetrahydrogeranylgeranyl diphosphate reductase, encoded by SMIL_00004973, SMIL_00001579, SMIL_00001580, SMIL_00016307

Genes (4): SMIL_00004973, SMIL_00001579, SMIL_00001580, SMIL_00016307

Identifier: PWY-5063
Synonyms: phytyl pyrophosphate biosynthesis; phytyl-PP biosynthesis
Pathway class: Phytyl Diphosphate Biosynthesis
Part of: superpathway of phylloquinol biosynthesis
Linked pathways: phytyl diphosphate -> chlorophyll a biosynthesis I -> vitamin E biosynthesis (tocopherols) -> phylloquinol biosynthesis
Evidence in the reference record: author statement, computational
References: PMID 15568974

Summary (from the reference record of this pathway):
General information: The phytyl chain is an essential component in the structure of the diverse group of prenyllipids such as chlorophylls, tocopherols and phylloquinone [PMID 9492312]. The phytyl chain allows for the insertion of those compounds into the hydrophobic core of membranes such as the plastid membrane of chloroplasts and etioplasts. Two date, in the case of the formation of chlorophylls, two pathways of prenylation have been considered: a) the first concerns the prenylation of chlorophyllide a with geranylgeranyl diphosphate (GGPP) to form geranylgeranyl-chlorophyllide a, this latter being then converted through several successive steps of reduction to form chlorophyll a (see chlorophyll a biosynthesis II), and b) the second first converts geranylgeranyl diphosphate to phytyl diphosphate (phyPP, this pathway), this latter compound being prenylated to chlorophyllide a to form chlorophyll a. The former route was detected in plant etioplasts [PMID 7408876], whilst the second was reported in chloroplasts (where tocopherol [PMID 7447462] and phylloquinone [PMID 7274213] also appear to be using route of prenylation using preformed phyPP). Enzyme information: In Arabidopsis thaliana a multifunctional enzyme was shown to be able to catalyze the multiple reduction steps in both routes: GGPP to phyPP as well as GG-chlorophyllide a to chlorophyll a [PMID 9492312].
